Organism: Aureimonas pseudogalii. Proteins placed by automatic annotation (unreviewed entries).

Sub-pathway: isopentenyl diphosphate from 1-deoxy-D-xylulose 5-phosphate
Step 3 of 6: 4-(cytidine 5'-diphospho)-2-C-methyl-D-erythritol kinase (EC 2.7.1.148). Genes: ispE (GGR04_000269, A0A7W6EDY9)
  4-CDP-2-C-methyl-D-erythritol + ATP = 4-CDP-2-C-methyl-D-erythritol 2-phosphate + ADP + H(+) [RHEA:18437]
Step 4 of 6: 2-C-methyl-D-erythritol 2,4-cyclodiphosphate synthase (EC 4.6.1.12); 2-C-methyl-D-erythritol 4-phosphate cytidylyltransferase (EC 2.7.7.60). Genes: ispDF (GGR04_002508, A0A7W6H4Z4)
  4-CDP-2-C-methyl-D-erythritol 2-phosphate = 2-C-methyl-D-erythritol 2,4-cyclic diphosphate + CMP [RHEA:23864]
  2-C-methyl-D-erythritol 4-phosphate + CTP + H(+) = 4-CDP-2-C-methyl-D-erythritol + diphosphate [RHEA:13429]
Step 5 of 6: (E)-4-hydroxy-3-methylbut-2-enyl-diphosphate synthase (flavodoxin) (EC 1.17.7.3). Genes: ispG (GGR04_001145, A0A7W6H4M5)
  (2E)-4-hydroxy-3-methylbut-2-enyl diphosphate + oxidized [flavodoxin] + H2O + 2 H(+) = 2-C-methyl-D-erythritol 2,4-cyclic diphosphate + reduced [flavodoxin] [RHEA:43604]
Step 6 of 6: 4-hydroxy-3-methylbut-2-enyl diphosphate reductase (EC 1.17.7.4). Genes: ispH (GGR04_002672, A0A7W6H5A5)
  dimethylallyl diphosphate + 2 oxidized [2Fe-2S]-[ferredoxin] + H2O = (2E)-4-hydroxy-3-methylbut-2-enyl diphosphate + 2 reduced [2Fe-2S]-[ferredoxin] + 2 H(+) [RHEA:24825]
  isopentenyl diphosphate + 2 oxidized [2Fe-2S]-[ferredoxin] + H2O = (2E)-4-hydroxy-3-methylbut-2-enyl diphosphate + 2 reduced [2Fe-2S]-[ferredoxin] + 2 H(+) [RHEA:24488]

Pathway: isopentenyl diphosphate biosynthesis via DXP pathway (isoprenoid biosynthesis) in Aureimonas pseudogalii.
